PpGpp biosynthesis in Amycolatopsis sulphurea

Class: Purine metabolism. Proteins placed by automatic annotation (unreviewed entries).

Sub-pathway: ppGpp from GTP
Step 1 of 2: GTP diphosphokinase (EC 2.7.6.5). Genes: ATK36_0608 (A0A2A9G2T7)
  GTP + ATP = guanosine 3'-diphosphate 5'-triphosphate + AMP [RHEA:22088]
